Protein homeostasis > ubiquitin-proteasome system > ubiquitin-fold protein conjugation > Cullin-based ubiquitylation complexes > CUL4-DDB1 E3 ubiquitin ligase complexes > core adapter component DDB1
Dioscorea dumetorum, MapMan bin assignment (PLAZA 5.0)

Identifier: 19.2.2.8.3.2
Parent bin: Protein homeostasis > ubiquitin-proteasome system > ubiquitin-fold protein conjugation > Cullin-based ubiquitylation complexes > CUL4-DDB1 E3 ubiquitin ligase complexes

Genes assigned to this bin (1):
- DDU272G0154
